One subsystem of EMBL GEMs Sulfobacillus thermosulfidooxidans DSM 9293, a genome-scale metabolic model of Sulfobacillus thermosulfidooxidans DSM 9293: 6 reactions and 8 genes.
The model file names no subsystems; reactions are grouped by the subsystem or pathway that their identifiers have in BiGG, VMH, KEGG or MetaCyc, so a group may be only a fragment of its pathway.

1. Malate synthase, EC 2.3.3.9
   Acetyl-CoA + Glyoxylate + H2O → CoA + H+ + L-Malate  (cytosol)
   Genes: WP_026040695.1

2. Malic enzyme (NAD), EC 1.1.1.39
   L-Malate + NAD+ → CO2 + NADH + Pyruvate  (cytosol)
   Genes: WP_028962390.1 or WP_040766835.1

3. Malic enzyme (NADP), EC 1.1.1.40
   L-Malate + NADP+ → CO2 + NADPH + Pyruvate  (cytosol)
   Genes: WP_028962390.1 or WP_040766835.1

4. Inorganic diphosphatase, EC 3.6.1.1
   H2O + Diphosphate → H+ + 2 Phosphate  (cytosol)
   Genes: WP_020373095.1 or WP_020373258.1 or WP_020374067.1 or WP_084660820.1

5. Inorganic triphosphatase, EC 3.6.1.25
   H2O + Inorganic triphosphate → H+ + Phosphate + Diphosphate  (cytosol)
   Genes: WP_020373095.1 or WP_020373258.1 or WP_084660820.1

6. Phosphoenolpyruvate carboxylase, EC 4.1.1.31
   CO2 + H2O + Phosphoenolpyruvate → H+ + Oxaloacetate + Phosphate  (cytosol)
   Genes: WP_020376477.1

Subsystem: Anaplerotic Reactions